Glutamate degradation

Organism: Amborella trichopoda
Source: Plant Reactome R-ATR-1119458; GO: GABA shunt (GO:0006540)

Inferred computationally, by protein orthology, from the curated rice pathway; names of forms and residue numbers follow that pathway's proteins.

Parent pathway: Amino acid catabolism

Steps in order:

Step 1: Formation of GABA
Inputs: L-Glu
Outputs: CO2 + GABA
Location: cytosol
Enzyme or catalyst: GAD, glutamate decarboxylase activity (EC 4.1.1.15)
Where:
  L-Glu = L-glutamate(1-)
  GABA = gamma-aminobutyric acid zwitterion
  GAD = any of LOC18439292, LOC18439280, AMTR_s00024p00145270
Next: step 2

Step 2: Formation of succinic semialdehyde
Inputs: GABA + PYR
Outputs: L-Ala + SUCCSA
Location: mitochondrial matrix
Enzyme or catalyst: POP2 [mitochondrion], 4-aminobutyrate:pyruvate transaminase activity (EC 2.6.1.96)
Where:
  PYR = pyruvate
  L-Ala = L-alanine zwitterion
  SUCCSA = 4-oxobutanoate
Next: step 3

Step 3: Formation of succinate
Inputs: H2O + NAD+ [mitochondrial matrix] + SUCCSA [mitochondrial matrix]
Outputs: SUCCA [mitochondrial matrix] + NADH [mitochondrial matrix]
Enzyme or catalyst: ALDH5F1 [mitochondrion], succinate-semialdehyde dehydrogenase (NAD+) activity (EC 1.2.1.24)
Where:
  SUCCA = succinate(2-)

Genes (5): ALDH5F1, AMTR_s00024p00145270, LOC18439280, LOC18439292, POP2